One subsystem of Gut microbiome atlas model msp_1495, a genome-scale metabolic model of unclassified Phascolarctobacterium (metagenomic species pangenome msp_1495): 3 reactions.
The model file names no subsystems; reactions are grouped by the subsystem or pathway that their identifiers have in BiGG, VMH, KEGG or MetaCyc, so a group may be only a fragment of its pathway.

1. L-Alanine racemase, EC 5.1.1.1
   L-Alanine ⇌ D-Alanine  (cytosol)

2. D-Alanine:2-oxoglutarate aminotransferase, EC 2.6.1.21
   2-Oxoglutarate + D-Alanine ⇌ Pyruvate + D-Glutamate  (cytosol)

3. D-AlanineD-Alanine ligase (ADP-forming), EC 6.3.2.4
   ATP + 2 D-Alanine → ADP + Phosphate + H+ + Ala-Ala  (cytosol)

Subsystem: D-Alanine metabolism